# Cadherin signaling - Haliaeetus leucocephalus (bald eagle)
KEGG pathway hle04519
Organism: Haliaeetus leucocephalus (bald eagle) (Eukaryotes > Animals > Birds > Accipitriformes)
Genes are placed on KEGG's reference pathway by orthology. The organism may not use every step.
Only part of this genome's gene assignments is listed here.

## Interactions and regulation (reference wiring, genes placed by orthology)
* Key: -> activation, -| inhibition, => induced expression, =| repressed expression, --- binding, -+- dissociation, ..> indirect effect, -/- lost interaction, ... state change.
* the complex of WASF1 + ABI2 + NCKAP1L/NCKAP1 + CYFIP2/CYFIP1 -> ARPC5L group (ARPC5L, ARPC5, ARPC4, ARPC3, ARPC1A, ARPC1B, ACTR3, ACTR3B, ACTR2, ARPC2)
* ARPC5L group -> ACTB/ACTG1/104834374 [ACTB_G1]
* WNT16 group (WNT16, WNT4, WNT1, WNT2, WNT2B, WNT3, WNT3A, WNT5B, WNT5A, WNT6, WNT7B, WNT7A, WNT8B, WNT8A, WNT10A, WNT11, WNT9B, WNT9A, 104831758 [WNT4], 104834861 [WNT11]) -> the complex of LRP5/LRP6 + FZD10 group (FZD10, FZD9, FZD2, FZD5, FZD3, FZD1, FZD7, FZD4, FZD6)
* the complex of LRP5/LRP6 + FZD10 group -> DVL3/DVL1
* DVL3/DVL1 -| the complex of GSK3B + AXIN1/AXIN2 + APC2/APC
* CDH2 group (CDH2, CDH3, CDH4, CDH5, CDH7, CDH10, CDH11, CDH12, CDH13, CDH15, CDH17, CDH18, CDH20, CDH19, CDH26, CDH23, CDH22, CDH1) -+- CTNND1/CTNND2; CTNNB1
* CTNND1/CTNND2 -> VAV3/VAV1/VAV2
* CTNND1/CTNND2 -| RHOA
* VAV3/VAV1/VAV2 -> CDC42; RAC1/RAC2/RAC3
* RHOA -> ROCK1/ROCK2
* ROCK1/ROCK2 -> CHUK/IKBKB (indirect effect)
* CHUK/IKBKB phosphorylates NFKBIA
* NFKBIA -+- NFKB1
* CTNNB1 -> CTNNB1 (indirect effect)
* CTNNB1 -+- CTNNA1/CTNNA3/CTNNA2
* CTNNB1 -> the complex of LEF1 group (LEF1, TCF7, TCF7L2, TCF7L1) + CREBBP/104828879 [EP300]
* CTNNA1/CTNNA3/CTNNA2 -| CHUK/IKBKB
* GSK3B -| CTNNB1 (phosphorylation)
* the complex of PCDHAC2/104833438 [PCDHA] + 104833440 [PCDHB]/104842204 [PCDHB] + PCDHGB7 -| PTK2B; PTK2
* PTK2B -| RAC1/RAC2/RAC3
* PTK2B -| GSK3B (phosphorylation)
* RAC1/RAC2/RAC3 -> WASF1
* PCDHGB7 -| CTNNB1
* AXIN1/AXIN2 -> the complex of GSK3B + APC2/APC + CSNK1A1
* PPP1R1B -| PPP1CA/PPP1CB/PPP1CC
* CDH2 group --- CTNNB1; JUP; CTNND1/CTNND2
* CDH2 group -> EGFR/ERBB2; FGFR1; MET; FLT4/KDR; IGF1R; PDGFRA/PDGFRB
* CTNND1/CTNND2 -> ARHGAP35
* ARHGAP35 -| RHOA
* JUP --- CTNNA1/CTNNA3/CTNNA2
* CTNNA1/CTNNA3/CTNNA2 --- LIMD1/WTIP; ACTB/ACTG1/104834374 [ACTB_G1]; FMN1 group (FMN1, AFDN, LIMA1, TJP1, VCL, ACTN4, ACTN1)
* CTNNA1/CTNNA3/CTNNA2 -> the complex of WWC1 + NF2/104835538 [NF2]
* LIMD1/WTIP -> the complex of TEAD1/TEAD4/TEAD3 + YAP1/WWTR1 (indirect effect)
* LIMD1/WTIP -| the complex of LATS2/LATS1 + MOB1A/MOB1B
* the complex of LATS2/LATS1 + MOB1A/MOB1B -| the complex of TEAD1/TEAD4/TEAD3 + YAP1/WWTR1 (phosphorylation)
* FMN1 group --- ACTB/ACTG1/104834374 [ACTB_G1]
* CTNNB1 --- CTNNA1/CTNNA3/CTNNA2
* WWC1 -> the complex of LATS2/LATS1 + MOB1A/MOB1B
* NF2/104835538 [NF2] -> the complex of SAV1 + STK3
* the complex of SAV1 + STK3 -> LATS2/LATS1 (phosphorylation)
* PCDH11X group (PCDH11X, PCDH9, PCDH20, PCDH7, PCDH1) -| PPP1CA/PPP1CB/PPP1CC; CTNNB1
* PCDH19 group (PCDH19, PCDH17, PCDH8, PCDH12, PCDH18, PCDH10, 104830822 [PCDH12_17_18]) -> the complex of GSK3B + APC2/APC + CSNK1A1 (indirect effect)
* PCDH19 group -> TAOK1/TAOK3
* PCDH19 group --- CDH2/CDH11
* TAOK1/TAOK3 -> MAP2K3 (phosphorylation)
* MAP2K3 -> MAPK11 group (MAPK11, MAPK12, MAPK14, MAPK13) (phosphorylation)
* MAPK11 group -> the complex of CDH2 + PCDH19 group + TAOK1/TAOK3
* EGFR/ERBB2 -> RRAS2 group (RRAS2, MRAS, HRAS, KRAS, NRAS) (indirect effect)
* RRAS2 group -> RAF1
* RAF1 -> MAP2K1/MAP2K2 (phosphorylation)
* MAP2K1/MAP2K2 -> MAPK1 (phosphorylation)
* PCDH19 group --- CDH2; the complex of WASF1 + ABI2 + NCKAP1L/NCKAP1 + CYFIP2/CYFIP1
* the complex of WASF1 + ABI2 + NCKAP1L/NCKAP1 + CYFIP2/CYFIP1 -> ARPC5L group
* ACTB/ACTG1/104834374 [ACTB_G1] -> CDH2; GABRR2 group (GABRR2, GABRR1, GABRR3, GABRA3, GABRA2, GABRA4, GABRA6, GABRA1, GABRA5, GABRB1, GABRB2, GABRB3, GABRD, GABRE, GABRG1, GABRG2, GABRG3, GABRP, GABRQ, 104830151 [GABRP]) (indirect effect)
* PCDH19 group --- GABRR2 group
* ERBIN -| SHOC2
* SHOC2 -> RRAS2 group
* PKP1 -| the complex of YWHAQ group (YWHAQ, YWHAB, YWHAZ, YWHAE, YWHAG, YWHAH) + YAP1/WWTR1
* PKP2 -> YAP1/WWTR1 (indirect effect)
* PCDH15 --- CDH23
* CDH23 --- USH1C/USH1G
* USH1C/USH1G --- MYO1D group (MYO1D, MYO1F, MYO1G, MYO1B, MYO1A, MYO1E, MYO1C, MYO1H, MYO7A)
* CDH23 --- PCDH15
* PCDH15 --- the complex of LHFPL4 group (LHFPL4, LHFPL3, LHFPL2, LHFPL5) + TMIE + TMC2 group (TMC2, TMC6, TMC1, TMC7, TMC5, TMC3) + CIB2
* WNT16 group -> the complex of LRP5/LRP6 + FZD10 group
* the complex of LRP5/LRP6 + FZD10 group -> CTNNB1 (indirect effect)
* CTNNB1 -> the complex of LEF1 group + CREBBP/104828879 [EP300]
* the complex of DSG2/104836029 [DSG4] + 104836065 [DSC2] --- the complex of PKP3/PKP1/PKP2 + DSP + JUP
* the complex of DSG2/104836029 [DSG4] + 104836065 [DSC2] -> GJA1; SCN3B group (SCN3B, SCN2B, SCN4B, SCN5A) (indirect effect)
* the complex of PKP3/PKP1/PKP2 + DSP + JUP --- KRT20 group (KRT20, KRT23, DES, VIM, 104842915 [KRT1], 104842922 [KRT1])
* JUP -| CTNNB1
* DCHS2/DCHS1 --- FAT4/104839138 [FAT4]
* FAT4/104839138 [FAT4] --- AMOTL2/AMOTL1; the complex of MPDZ + PALS1; ATN1/RERE
* CELSR3/CELSR2/CELSR1 --- the complex of CELSR3/CELSR2/CELSR1 + VANGL2/VANGL1
* FAT1/FAT3/FAT2 --- ATN1/RERE; ABI2 group (ABI2, NCKAP1L, NCKAP1, CYFIP2, CYFIP1, WASF1); EVL/ENAH
* VANGL2/VANGL1 -> PRICKLE2/PRICKLE1
* WNT5B group (WNT5B, WNT5A, WNT11, 104834861 [WNT11]) -> the complex of CELSR3/CELSR2/CELSR1 + FZD10 group
* the complex of CELSR3/CELSR2/CELSR1 + FZD10 group -> the complex of DVL3/DVL1 + ANKRD6
* the complex of DVL3/DVL1 + ANKRD6 -> DAAM2/DAAM1
* the complex of DVL3/DVL1 + ANKRD6 -> RAC1/RAC2/RAC3 (indirect effect)
* DAAM2/DAAM1 -+- RHOA
* RHOA -> MAPK8/MAPK10/MAPK9 (indirect effect)
* RAC1/RAC2/RAC3 -> MAPK8/MAPK10/MAPK9 (indirect effect)

## Genes
* WNT2 (104835815): protein Wnt-2 [K00182]
* WNT2B (104838854): protein Wnt-2b [K00182]
* WNT3 (104827944): proto-oncogene Wnt-3 [K00312]
* WNT3A (104828183): protein Wnt-3a [K00312]
* 104831758: protein Wnt-4-like [K00408]
* WNT4 (104837805): protein Wnt-4 [K00408]
* WNT5B (104830934): protein Wnt-5b [K00444]
* WNT5A (104834936): protein Wnt-5a [K00444]
* WNT6 (104832139): protein Wnt-6 [K00445]
* WNT7B (104836612): protein Wnt-7b isoform X1 [K00572]
* WNT7A (104842215): protein Wnt-7a [K00572]
* WNT8B (104831875): protein Wnt-8b isoform X1 [K00714]
* WNT8A (104838876): protein Wnt-8a [K00714]
* WNT9B (104827999): protein Wnt-9b [K01064]
* WNT9A (104828191): protein Wnt-9a [K01064]
* WNT10A (104833128): protein Wnt-10a [K01357]
* 104834861: protein Wnt-11b-like [K01384]
* WNT11 (104837472): protein Wnt-11 [K01384]
* WNT16 (104840420): protein Wnt-16 [K01558]
* APC2 (104829170): adenomatosis polyposis coli protein [K02085]
* APC (104829303): adenomatosis polyposis coli protein [K02085]
* CTNNB1 (104831405): catenin beta 1 [K02105]
* AXIN1 (104838585): axin 1 [K02157]
* FZD2 (104827958): frizzled 2 [K02235]
* FZD3 (104841459): frizzled 3 [K02329]
* DVL3 (104835144): segment polarity protein dishevelled [K02353]
* DVL1 (104837943): segment polarity protein dishevelled [K02353]
* FZD4 (104838491): frizzled 4 [K02354]
* FZD5 (104832792): frizzled 5/8 [K02375]
* FZD6 (104837711): frizzled 6 [K02376]
* FZD1 (104828707): frizzled 1/7 [K02432]
* FZD7 (104832759): frizzled 1/7 [K02432]
* NFKB1 (104843323): nuclear factor NF-kappa-B p105 subunit [K02580]
* TCF7 (104839072): transcription factor 7 [K02620]
* HRAS (104828686): GTPase HRas [K02833]
* FZD10 (104840657): frizzled 9/10 [K02842]
* FZD9 (104843166): frizzled 9/10 [K02842]
* LRP5 (104828680): low density lipoprotein receptor-related protein 5/6 [K03068]
* LRP6 (104836619): low density lipoprotein receptor-related protein 5/6 [K03068]
* GSK3B (104831713): glycogen synthase kinase-3 beta isoform X1 [K03083; EC 2.7.11.26]
* WNT1 (104831178): proto-oncogene Wnt-1 [K03209]
* EGFR (104840682): epidermal growth factor receptor [K04361; EC 2.7.10.1]
* FGFR1 (104828804): fibroblast growth factor receptor 1 [K04362; EC 2.7.10.1]
* PDGFRA (104836128): platelet-derived growth factor receptor alpha [K04363; EC 2.7.10.1]
* RAF1 (104842226): RAF proto-oncogene serine\/threonine-protein kinase isoform X1 [K04366; EC 2.7.11.1]
* MAP2K1 (104834611): dual specificity mitogen-activated protein kinase kinase 1 [K04368; EC 2.7.12.2]
* MAP2K2 (104828537): dual specificity mitogen-activated protein kinase kinase 2 [K04369; EC 2.7.12.2]
* MAPK1 (104840603): mitogen-activated protein kinase 1 [K04371; EC 2.7.11.24]
* AXIN2 (104838713): axin 2 [K04385]
* RAC1 (104833513): Ras-related C3 botulinum toxin substrate 1 [K04392]
* CDC42 (104837807): cell division control protein 42 [K04393]
* STK3 (104837732): serine\/threonine-protein kinase 3 [K04412]
* TAOK1 (104835600): serine\/threonine-protein kinase TAO1 [K04429; EC 2.7.11.1]
* TAOK3 (104836013): serine\/threonine-protein kinase TAO3 isoform X1 [K04429; EC 2.7.11.1]
* MAP2K3 (104833592): dual specificity mitogen-activated protein kinase kinase 3 [K04432; EC 2.7.12.2]
* MAPK8 (104829319): mitogen-activated protein kinase 8 isoform X1 [K04440; EC 2.7.11.24]
* MAPK10 (104829902): mitogen-activated protein kinase 10 isoform X1 [K04440; EC 2.7.11.24]
* MAPK9 (104838882): mitogen-activated protein kinase 9 isoform X1 [K04440; EC 2.7.11.24]
* MAPK11 (104840382): mitogen-activated protein kinase 11 isoform X1 [K04441; EC 2.7.11.24]
* MAPK12 (104840411): mitogen-activated protein kinase 12 [K04441; EC 2.7.11.24]
* MAPK14 (104842349): mitogen-activated protein kinase 14 isoform X1 [K04441; EC 2.7.11.24]
* MAPK13 (104842350): mitogen-activated protein kinase 13 isoform X1 [K04441; EC 2.7.11.24]
* CHUK (104833467): inhibitor of nuclear factor kappa-B kinase subunit alpha isoform X1 [K04467; EC 2.7.11.10]
* TCF7L1 (104828923): transcription factor 7-like 1 [K04490]
* TCF7L2 (104830209): transcription factor 7-like 2 [K04491]
* LEF1 (104843344): lymphoid enhancer-binding factor 1 isoform X1 [K04492]
* 104828879: histone acetyltransferase p300-like isoform X1 [K04498; EC 2.3.1.48]
* CREBBP (104838568): CREB-binding protein isoform X1 [K04498; EC 2.3.1.48]
* PSEN1 (104831124): presenilin 1 [K04505; EC 3.4.23.-]
* VANGL2 (104829693): vang-like [K04510]
* VANGL1 (104831701): vang-like [K04510]
* PRICKLE2 (104833899): prickle [K04511]
* PRICKLE1 (104835847): prickle [K04511]
* DAAM2 (104840293): dishevelled associated activator of morphogenesis [K04512]
* DAAM1 (104842081): dishevelled associated activator of morphogenesis [K04512]
* RHOA (104835011): Ras homolog gene family, member A [K04513]
* ROCK1 (104836007): rho-associated protein kinase 1 [K04514; EC 2.7.11.39]
* PSEN2 (104838151): presenilin 2 [K04522; EC 3.4.23.-]
* CELSR1 (104840257): cadherin EGF LAG seven-pass G-type receptor 1 [K04600]
* CELSR2 (104842439): cadherin EGF LAG seven-pass G-type receptor 2 [K04601]
* CELSR3 (104834608): cadherin EGF LAG seven-pass G-type receptor 3 [K04602]
* NFKBIA (104841775): NF-kappa-B inhibitor alpha [K04734]
* SCN5A (104843368): voltage-gated sodium channel type V alpha [K04838]
* SCN2B (104836394): voltage-gated sodium channel type II beta [K04846]
* SCN3B (104840517): voltage-gated sodium channel type III beta [K04847]
* SCN4B (104836486): voltage-gated sodium channel type IV beta [K04848]
* ERBB2 (104843013): receptor tyrosine-protein kinase erbB-2 [K05083; EC 2.7.10.1]
* IGF1R (104834576): insulin-like growth factor 1 receptor isoform X1 [K05087; EC 2.7.10.1]
* PDGFRB (104838898): platelet-derived growth factor receptor beta [K05089; EC 2.7.10.1]
* FLT4 (104838892): vascular endothelial growth factor receptor 3 isoform X1 [K05097; EC 2.7.10.1]
* KDR (104836173): vascular endothelial growth factor receptor 2 [K05098; EC 2.7.10.1]
* MET (104835818): hepatocyte growth factor receptor isoform X1 [K05099; EC 2.7.10.1]
* RYK (104827925): tyrosine-protein kinase RYK [K05128; EC 2.7.10.1]
* GABRA3 (104832636): gamma-aminobutyric acid receptor subunit alpha [K05175]
* GABRA2 (104836114): gamma-aminobutyric acid receptor subunit alpha [K05175]
* GABRA4 (104836155): gamma-aminobutyric acid receptor subunit alpha [K05175]
* GABRA6 (104839023): gamma-aminobutyric acid receptor subunit alpha [K05175]
* GABRA1 (104839024): gamma-aminobutyric acid receptor subunit alpha [K05175]
* GABRA5 (104839890): gamma-aminobutyric acid receptor subunit alpha [K05175]
* GABRB1 (104836115): gamma-aminobutyric acid receptor subunit beta [K05181]
* GABRB2 (104839021): gamma-aminobutyric acid receptor subunit beta [K05181]
* GABRB3 (104839891): gamma-aminobutyric acid receptor subunit beta [K05181]
* GABRD (104837966): gamma-aminobutyric acid receptor subunit delta [K05184]
* GABRE (104832768): gamma-aminobutyric acid receptor subunit epsilon [K05185]
* GABRG1 (104836113): gamma-aminobutyric acid receptor subunit gamma [K05186]
* GABRG2 (104839025): gamma-aminobutyric acid receptor subunit gamma [K05186]
* GABRG3 (104839889): gamma-aminobutyric acid receptor subunit gamma [K05186]
* 104830151: gamma-aminobutyric acid receptor subunit pi [K05189]
* GABRP (104839041): gamma-aminobutyric acid receptor subunit pi [K05189]
* GABRR2 (104830629): gamma-aminobutyric acid receptor subunit rho [K05190]
* GABRR1 (104830630): gamma-aminobutyric acid receptor subunit rho [K05190]
* GABRR3 (104831600): gamma-aminobutyric acid receptor subunit rho [K05190]
* GABRQ (104832637): gamma-aminobutyric acid receptor subunit theta [K05192]
* ATN1 (104831777): atrophin-1 (dentatorubral-pallidoluysian atrophy protein) [K05626]
* RERE (104838024): arginine-glutamic acid dipeptide repeats protein [K05628]
* CDH1 (104839403): cadherin 1, type 1, E-cadherin [K05689]
* CTNND1 (104832057): catenin (cadherin-associated protein), delta 1 [K05690]
* CTNNA1 (104839049): catenin alpha [K05691]
* CTNNA3 (104839604): catenin alpha [K05691]
* CTNNA2 (104840068): catenin alpha [K05691]
* ACTB (104833580): actin, cytoplasmic 1 [K05692]
* 104834374: actin, cytoplasmic type 5 [K05692]
* ACTG1 (104838684): actin, cytoplasmic 2 [K05692]
* ACTN4 (104831064): actinin alpha 1/4 [K05699]
* ACTN1 (104835915): actinin alpha 1/4 [K05699]
* VCL (104831908): vinculin [K05700]
* TJP1 (104834447): tight junction protein 1 [K05701]
* AFDN (104828783): afadin [K05702]
* PTK2 (104842104): focal adhesion kinase 1 isoform X1 [K05725; EC 2.7.10.2]
* VAV3 (104829292): guanine nucleotide exchange factor VAV [K05730]
* VAV1 (104832626): guanine nucleotide exchange factor VAV [K05730]
* VAV2 (104833859): guanine nucleotide exchange factor VAV [K05730]
* ARHGAP35 (104831524): glucocorticoid receptor DNA-binding factor 1 [K05732]
* ENAH (104838140): enabled [K05746]
* CYFIP2 (104838939): cytoplasmic FMR1 interacting protein [K05749]
* CYFIP1 (104839883): cytoplasmic FMR1 interacting protein [K05749]
* NCKAP1L (104831159): NCK-associated protein 1 [K05750]
* NCKAP1 (104841522): NCK-associated protein 1 [K05750]
* ABI2 (104830487): abl interactor 2 [K05751]
* WASF1 (104828158): WAS protein family, member 1 [K05753]
* ARPC5L (104833803): actin related protein 2/3 complex, subunit 5 [K05754]
* ARPC5 (104840012): actin related protein 2/3 complex, subunit 5 [K05754]
* ARPC4 (104834177): actin related protein 2/3 complex, subunit 4 [K05755]
* ARPC3 (104840903): actin related protein 2/3 complex, subunit 3 [K05756]
* ARPC1A (104833586): actin related protein 2/3 complex, subunit 1A/1B [K05757]
* ARPC1B (104833587): actin related protein 2/3 complex, subunit 1A/1B [K05757]
* ARPC2 (104832235): actin related protein 2/3 complex, subunit 2 [K05758]
* PTK2B (104841481): protein-tyrosine kinase 2-beta isoform X1 [K05871; EC 2.7.10.2]
* PALS1 (104835928): MAGUK p55 subfamily member 5 [K06091]
* MPDZ (104828428): multiple PDZ domain protein [K06095]
* AMOTL2 (104827924): angiomotin like [K06104]
* AMOTL1 (104838467): angiomotin like [K06104]
* NCSTN (104829695): nicastrin [K06171]
* 104829611: gamma-secretase subunit APH-1 [K06172]
* APH1A (104830586): gamma-secretase subunit APH-1 [K06172]
* PPP1CA (104833298): serine/threonine-protein phosphatase PP1 catalytic subunit [K06269; EC 3.1.3.16]
* PPP1CB (104837406): serine/threonine-protein phosphatase PP1 catalytic subunit [K06269; EC 3.1.3.16]
* PPP1CC (104840870): serine/threonine-protein phosphatase PP1 catalytic subunit [K06269; EC 3.1.3.16]
* CDH5 (104842648): cadherin 5, type 2, VE-cadherin [K06533]
* YWHAE (104835563): 14-3-3 protein epsilon [K06630]
* MOB1A (104828874): MOB kinase activator 1 [K06685]
* MOB1B (104836836): MOB kinase activator 1 [K06685]
* ADAM10 (104834711): disintegrin and metalloproteinase domain-containing protein 10 [K06704; EC 3.4.24.81]
* CDH2 (104836028): cadherin 2, type 1, N-cadherin [K06736]
* CDH3 (104839326): cadherin 3, type 1, P-cadherin [K06796]
* CDH4 (104833196): cadherin 4, type 1, R-cadherin [K06797]
* CDH7 (104841557): cadherin 7, type 2 [K06799]
* CDH10 (104834277): cadherin 10, type 2, T2-cadherin [K06802]
* CDH11 (104842649): cadherin 11, type 2, OB-cadherin [K06803]
* CDH12 (104834276): cadherin 12, type 2, N-cadherin 2 [K06804]
* CDH18 (104834275): cadherin 18, type 2 [K06805]
* CDH19 (104841556): cadherin 19, type 2 [K06806]
* CDH20 (104843192): cadherin 20, type 2 [K06807]
* CDH13 (104839376): cadherin 13, H-cadherin [K06808]
* CDH15 (104839419): cadherin 15, M-cadherin [K06809]
* CDH17 (104837798): cadherin 17, LI cadherin [K06811]
* CDH22 (104833146): cadherin 22 [K06812]
* CDH23 (104839628): cadherin 23 [K06813]
* IKBKB (104828788): inhibitor of nuclear factor kappa-B kinase subunit beta [K07209; EC 2.7.11.10]
* GJA1 (104843100): gap junction alpha-1 protein [K07372]
* DSG2 (104836031): desmoglein 2 [K07597]
* 104836029: desmoglein 4 [K07599]
* 104836065: desmocollin 2 [K07601]
* 104842915: keratin, type I cytoskeletal 12-like isoform X1 [K07604]
* KRT20 (104842917): keratin, type I cytoskeletal 20 isoform X1 [K07604]
* KRT23 (104842919): keratin, type I cytoskeletal 23 [K07604]
* 104842922: keratin, type I cytoskeletal 10-like [K07604]
* VIM (104838003): vimentin [K07606]
* DES (104832004): desmin [K07610]
* KRAS (104836701): GTPase KRas [K07827]
* NRAS (104838685): GTPase NRas [K07828]
* RRAS2 (104829595): Ras-related protein R-Ras2 [K07830]
* MRAS (104832407): Ras-related protein M-Ras [K07831]
* RAC2 (104842812): Ras-related C3 botulinum toxin substrate 2 [K07860]
* RAC3 (104832123): Ras-related C3 botulinum toxin substrate 3 [K07861]
* LATS2 (104834945): serine\/threonine-protein kinase LATS2 isoform X1 [K08791; EC 2.7.11.1]
* LATS1 (104840733): serine\/threonine-protein kinase LATS1 isoform X1 [K08791; EC 2.7.11.1]
* CSNK1A1 (104839003): casein kinase I isoform alpha isoform X1 [K08957; EC 2.7.11.1]
* TEAD1 (104829495): transcriptional enhancer factor TEF-1 isoform X1 [K09448]
* TEAD4 (104836690): transcriptional enhancer factor TEF-3 [K09448]
* TEAD3 (104842355): transcriptional enhancer factor TEF-5 isoform X1 [K09448]
* JUP (104842928): junction plakoglobin [K10056]
* MYO1D (104827956): myosin I [K10356]
* MYO1F (104828551): myosin I [K10356]
* MYO1G (104829224): myosin I [K10356]
* MYO1B (104829613): myosin I [K10356]
* MYO1A (104830311): myosin I [K10356]
* MYO1E (104834453): myosin I [K10356]
* MYO1C (104835561): myosin I [K10356]
* MYO1H (104840837): myosin I [K10356]
* MYO7A (104837462): myosin VIIa [K10359]
* FMN1 (104835940): formin 1 [K10367]
* DSP (104835317): desmoplakin [K10381]
* PKP1 (104842300): plakophilin 1 [K10387]
* PKP2 (104830959): plakophilin 2 [K12642]
* ERBIN (104839914): erbb2-interacting protein [K12796]
* PPP1R1B (104843010): protein phosphatase 1 regulatory subunit 1B [K15494]
* YWHAQ (104831246): 14-3-3 protein beta/theta/zeta [K16197]
* YWHAB (104833134): 14-3-3 protein beta/theta/zeta [K16197]
* YWHAZ (104837721): 14-3-3 protein beta/theta/zeta [K16197]
* YWHAG (104835519): 14-3-3 protein gamma/eta [K16198]
* YWHAH (104836448): 14-3-3 protein gamma/eta [K16198]
* PCDHAC2 (104833436): protocadherin alpha [K16493]
* 104833438: protocadherin alpha [K16493]
* 104833440: LOW QUALITY PROTEIN: protocadherin beta-16-like [K16494]
* 104842204: protocadherin beta-13-like [K16494]
* PCDHGB7 (104839139): protocadherin gamma subfamily B [K16496]
* PCDH11X (104834811): protocadherin delta 1 [K16498]
* PCDH9 (104836580): protocadherin delta 1 [K16498]
* PCDH20 (104836593): protocadherin delta 1 [K16498]
* PCDH7 (104837642): protocadherin delta 1 [K16498]
* PCDH1 (104839057): protocadherin delta 1 [K16498]
* 104830822: protocadherin 12/17/18, delta 2 [K16499]
* PCDH19 (104834815): protocadherin 12/17/18, delta 2 [K16499, K28837]
* PCDH17 (104837484): protocadherin 12/17/18, delta 2 [K16499]
* PCDH8 (104837504): protocadherin 12/17/18, delta 2 [K16499]
* PCDH12 (104839056): protocadherin 12/17/18, delta 2 [K16499]
* PCDH18 (104841756): protocadherin 12/17/18, delta 2 [K16499]
* PCDH10 (104841762): protocadherin 12/17/18, delta 2 [K16499]
* PCDH15 (104831214): protocadherin-15 [K16500]
* FAT1 (104833398): protocadherin Fat 1/3 [K16506]
* FAT3 (104838482): protocadherin Fat 1/3 [K16506]
* FAT2 (104838915): protocadherin Fat 1/3 [K16506]
* DCHS2 (104827768): protocadherin-16/23 [K16507]
* DCHS1 (104837530): protocadherin-16/23 [K16507]
* FAT4 (104836863): protocadherin Fat 4 [K16669]
* 104839138: protocadherin Fat 4 [K16669]
* LIMD1 (104828416): LIM domain-containing protein [K16682]
* WTIP (104842725): LIM domain-containing protein [K16682]
* NF2 (104829211): merlin [K16684]
* 104835538: merlin [K16684]
* WWC1 (104839030): protein KIBRA [K16685]
* SAV1 (104839467): scaffold protein salvador [K16686]
* YAP1 (104838456): transcriptional coactivator YAP1 [K16687]
* WWTR1 (104842563): WW domain-containing transcription regulator protein 1 [K16820]
* ACTR2 (104836441): actin-related protein 2 [K17260]
* ROCK2 (104831236): rho-associated protein kinase 2 isoform X1 [K17388; EC 2.7.11.39]
* ACTR3 (104836558): actin-related protein 3 [K18584]
* ACTR3B (104843188): actin-related protein 3 [K18584]
* SHOC2 (104830070): leucine-rich repeat protein SHOC2 [K19613]
* ANKRD6 (104830626): ankyrin repeat domain-containing protein 6 [K21435]
* USH1C (104829599): harmonin [K21877]
* USH1G (104839157): Usher syndrome type-1G protein [K21878]
* TMC2 (104828418): transmembrane channel-like protein [K21988]
* TMC6 (104832133): transmembrane channel-like protein [K21988]
* TMC1 (104832498): transmembrane channel-like protein [K21988]
* TMC7 (104833485): transmembrane channel-like protein [K21988]
* TMC5 (104833486): transmembrane channel-like protein [K21988]
* TMC3 (104834730): transmembrane channel-like protein [K21988]
* CDH26 (104833197): cadherin 26 [K22658]
* LIMA1 (104831137): LIM domain and actin-binding protein 1 [K23026]
* EVL (104841912): Ena/VASP-like protein [K23487]
* CTNND2 (104834285): catenin delta-2 [K23491]
* CIB2 (104834418): calcium and integrin-binding family member 2 [K23837]
* LHFPL4 (104834232): LHFPL tetraspan subfamily member protein [K23893]
* LHFPL3 (104840272): LHFPL tetraspan subfamily member protein [K23893]
* LHFPL2 (104841293): LHFPL tetraspan subfamily member protein [K23893]
* LHFPL5 (104842351): LHFPL tetraspan subfamily member protein [K23893]
* TMIE (104829160): transmembrane inner ear expressed protein [K23907]
* PKP3 (104832095): plakophilin 3 [K28841]
